Galactose metabolism in Ifrita kowaldi

Class: Carbohydrate metabolism. Proteins placed by automatic annotation (unreviewed entries).

Member: aldose 1-epimerase (EC 5.1.3.3). Genes: Galm (IFRKOW_R04965, A0A7K6PEM7)
  alpha-D-glucose = beta-D-glucose [RHEA:10264]
  alpha-D-galactose = beta-D-galactose [RHEA:28675]
Member: UDP-glucose--hexose-1-phosphate uridylyltransferase (EC 2.7.7.12). Genes: Galt (IFRKOW_R06918, A0A7K6PZN3)
  alpha-D-galactose 1-phosphate + UDP-alpha-D-glucose = alpha-D-glucose 1-phosphate + UDP-alpha-D-galactose [RHEA:13989]
Member: UDP-glucose 4-epimerase (EC 5.1.3.2); UDP-N-acetylglucosamine 4-epimerase (EC 5.1.3.7). Genes: Gale (IFRKOW_R14164, A0A7K6Q5Z2)
  UDP-alpha-D-glucose = UDP-alpha-D-galactose [RHEA:22168]
  UDP-N-acetyl-alpha-D-glucosamine = UDP-N-acetyl-alpha-D-galactosamine [RHEA:20517]
